# Lysine biosynthesis - Christiangramia salexigens
KEGG pathway grl00300
Organism: Christiangramia salexigens (Prokaryotes > Bacteria > Bacteroidota > Christiangramia)
Derived from the reference map by orthology, which does not show that the pathway is active here.
Class: Metabolism > Amino acid metabolism

Lysine biosynthesis, DAP aminotransferase pathway, aspartate => lysine (module M00527, complete in this genome)
1) L-Aspartate => 4-Phospho-L-aspartate. ATP + L-Aspartate <=> ADP + 4-Phospho-L-aspartate (R00480, EC 2.7.2.4). Catalysed by aspartate kinase: LPB144_03805, LPB144_09495; bifunctional aspartokinase / homoserine dehydrogenase 1: LPB144_02250.
2) 4-Phospho-L-aspartate => L-Aspartate 4-semialdehyde. L-Aspartate 4-semialdehyde + Orthophosphate + NADP+ <=> 4-Phospho-L-aspartate + NADPH + H+ (R02291, EC 1.2.1.11). Catalysed by aspartate-semialdehyde dehydrogenase: LPB144_10225.
3) L-Aspartate 4-semialdehyde => (2S,4S)-4-Hydroxy-2,3,4,5-tetrahydrodipicolinate. L-Aspartate 4-semialdehyde + Pyruvate <=> (2S,4S)-4-Hydroxy-2,3,4,5-tetrahydrodipicolinate + H2O (R10147, EC 4.3.3.7). Catalysed by 4-hydroxy-tetrahydrodipicolinate synthase: LPB144_00560.
4) (2S,4S)-4-Hydroxy-2,3,4,5-tetrahydrodipicolinate => 2,3,4,5-Tetrahydrodipicolinate. 2,3,4,5-Tetrahydrodipicolinate + NAD+ + H2O <=> (2S,4S)-4-Hydroxy-2,3,4,5-tetrahydrodipicolinate + NADH + H+ (R04198, EC 1.17.1.8). Catalysed by 4-hydroxy-tetrahydrodipicolinate reductase: LPB144_01195. Alternatively: 2,3,4,5-Tetrahydrodipicolinate + NADP+ + H2O <=> (2S,4S)-4-Hydroxy-2,3,4,5-tetrahydrodipicolinate + NADPH + H+ (R04199, EC 1.17.1.8). Catalysed by 4-hydroxy-tetrahydrodipicolinate reductase: LPB144_01195.
5) 2,3,4,5-Tetrahydrodipicolinate <=> LL-2,6-Diaminoheptanedioate. LL-2,6-Diaminoheptanedioate + 2-Oxoglutarate <=> 2,3,4,5-Tetrahydrodipicolinate + L-Glutamate + H2O (R07613, EC 2.6.1.83). Catalysed by LL-diaminopimelate aminotransferase: LPB144_07545.
6) LL-2,6-Diaminoheptanedioate <=> meso-2,6-Diaminoheptanedioate (R02735, EC 5.1.1.7). Catalysed by diaminopimelate epimerase: LPB144_00455.
7) meso-2,6-Diaminoheptanedioate => L-Lysine. meso-2,6-Diaminoheptanedioate <=> L-Lysine + CO2 (R00451, EC 4.1.1.20). Catalysed by diaminopimelate decarboxylase: LPB144_00940.

Lysine biosynthesis, succinyl-DAP pathway, aspartate => lysine (module M00016, partly present)
1) L-Aspartate => 4-Phospho-L-aspartate. Reaction R00480 (LPB144_03805, LPB144_09495, LPB144_02250), as in step 1 of module M00527.
2) 4-Phospho-L-aspartate => L-Aspartate 4-semialdehyde. Reaction R02291 (LPB144_10225), as in step 2 of module M00527.
3) L-Aspartate 4-semialdehyde => (2S,4S)-4-Hydroxy-2,3,4,5-tetrahydrodipicolinate. Reaction R10147 (LPB144_00560), as in step 3 of module M00527.
4) (2S,4S)-4-Hydroxy-2,3,4,5-tetrahydrodipicolinate => 2,3,4,5-Tetrahydrodipicolinate. Reaction R04198 (LPB144_01195), as in step 4 of module M00527. Alternatively: Reaction R04199 (LPB144_01195), as in step 4 of module M00527.
5) 2,3,4,5-Tetrahydrodipicolinate => N-Succinyl-2-L-amino-6-oxoheptanedioate. Succinyl-CoA + 2,3,4,5-Tetrahydrodipicolinate + H2O <=> CoA + N-Succinyl-2-L-amino-6-oxoheptanedioate (R04365, EC 2.3.1.117). Catalysed by 2,3,4,5-tetrahydropyridine-2,6-dicarboxylate N-succinyltransferase: LPB144_05945.
6) N-Succinyl-2-L-amino-6-oxoheptanedioate <=> N-Succinyl-LL-2,6-diaminoheptanedioate. N-Succinyl-LL-2,6-diaminoheptanedioate + 2-Oxoglutarate <=> N-Succinyl-2-L-amino-6-oxoheptanedioate + L-Glutamate (R04475, EC 2.6.1.17). Catalysed by acetylornithine/N-succinyldiaminopimelate aminotransferase: LPB144_01050, LPB144_01755.
7) N-Succinyl-LL-2,6-diaminoheptanedioate => LL-2,6-Diaminoheptanedioate. Reaction R02734. No gene is listed for this step.
8) LL-2,6-Diaminoheptanedioate <=> meso-2,6-Diaminoheptanedioate. Reaction R02735 (LPB144_00455), as in step 6 of module M00527.
9) meso-2,6-Diaminoheptanedioate => L-Lysine. Reaction R00451 (LPB144_00940), as in step 7 of module M00527.

Further reactions
meso-2,6-Diaminoheptanedioate => UDP-N-acetylmuramoyl-L-alanyl-gamma-D-glutamyl-meso-2,6-diaminopimelate. ATP + UDP-N-acetylmuramoyl-L-alanyl-D-glutamate + meso-2,6-Diaminoheptanedioate <=> ADP + Orthophosphate + UDP-N-acetylmuramoyl-L-alanyl-gamma-D-glutamyl-meso-2,6-diaminopimelate (R02788, EC 6.3.2.13). Catalysed by UDP-N-acetylmuramoyl-L-alanyl-D-glutamate--2,6-diaminopimelate ligase: LPB144_12765.
UDP-N-acetylmuramoyl-L-alanyl-gamma-D-glutamyl-meso-2,6-diaminopimelate => UDP-N-acetylmuramoyl-L-alanyl-D-glutamyl-6-carboxy-L-lysyl-D-alanyl-D-alanine. ATP + UDP-N-acetylmuramoyl-L-alanyl-gamma-D-glutamyl-meso-2,6-diaminopimelate + D-Alanyl-D-alanine <=> ADP + Orthophosphate + UDP-N-acetylmuramoyl-L-alanyl-D-glutamyl-6-carboxy-L-lysyl-D-alanyl-D-alanine (R04617, EC 6.3.2.10). Catalysed by UDP-N-acetylmuramoyl-tripeptide--D-alanyl-D-alanine ligase: LPB144_12185.
L-Homoserine <=> L-Aspartate 4-semialdehyde. L-Homoserine + NAD+ <=> L-Aspartate 4-semialdehyde + NADH + H+ (R01773, EC 1.1.1.3). Catalysed by bifunctional aspartokinase / homoserine dehydrogenase 1: LPB144_02250.
L-Homoserine <=> L-Aspartate 4-semialdehyde. L-Homoserine + NADP+ <=> L-Aspartate 4-semialdehyde + NADPH + H+ (R01775, EC 1.1.1.3). Catalysed by bifunctional aspartokinase / homoserine dehydrogenase 1: LPB144_02250.

Modules complete in this genome
Lysine biosynthesis, DAP aminotransferase pathway, aspartate => lysine (M00527)
